# Protein processing in endoplasmic reticulum - Sinorhizobium alkalisoli
KEGG pathway eak04141
Organism: Sinorhizobium alkalisoli (Prokaryotes > Bacteria > Alphaproteobacteria > Sinorhizobium)
The steps and any description are KEGG's general ones. This genome's genes are matched to them by orthology.
Class: Genetic Information Processing > Folding, sorting and degradation

The endoplasmic reticulum (ER) is a subcellular organelle where proteins are folded with the help of lumenal chaperones. Newly synthesized peptides enter the ER via the sec61 pore and are glycosylated. Correctly folded proteins are packaged into transport vesicles that shuttle them to the Golgi complex. Misfolded proteins are retained within the ER lumen in complex with molecular chaperones. Proteins that are terminally misfolded bind to BiP and are directed toward degradation through the proteasome in a process called ER-associated degradation (ERAD). Accumulation of misfolded proteins in the ER causes ER stress and activates a signaling pathway called the unfolded protein response (UPR). In certain severe situations, however, the protective mechanisms activated by the UPR are not sufficient to restore normal ER function and cells die by apoptosis.

[Genes]
* EKH55_5246: Chaperone protein HtpG [K04079]
* EKH55_4125: Small heat shock protein [K13993]
* EKH55_4907: Molecular chaperone (small heat shock protein) [K13993]
* EKH55_5319: small heat shock protein [K13993]
